A KEGG organism pathway
Organism: Remersonia thermophila (Eukaryotes > Fungi > Ascomycetes > Sordariomycetes)
Projected from a reference pathway through KEGG orthologs, so not all of it need apply to this organism.

[Genes]
* VTJ83DRAFT_1794 (98122636): ribonuclease P/MRP protein subunit POP1 [K01164; EC 3.1.26.5]
* VTJ83DRAFT_2225 (98123116): casein kinase II subunit alpha [K03097; EC 2.7.11.1]
* VTJ83DRAFT_2048 (98122919): casein kinase II subunit beta [K03115]
* VTJ83DRAFT_5392 (98126631): casein kinase II subunit beta [K03115]
* VTJ83DRAFT_2506 (98123428): translation initiation factor 6 [K03264]
* VTJ83DRAFT_4325 (98125446): ribonuclease P/MRP protein subunit POP5 [K03537; EC 3.1.26.5]
* VTJ83DRAFT_5091 (98126297): ribonuclease P protein subunit POP4 [K03538; EC 3.1.26.5]
* VTJ83DRAFT_368 (98124728): ribonuclease P/MRP protein subunit RPP1 [K03539; EC 3.1.26.5]
* VTJ83DRAFT_6650 (98128029): ribonuclease III [K03685; EC 3.1.26.3]
* VTJ83DRAFT_4794 (98125966): nucleolar GTP-binding protein [K06943]
* VTJ83DRAFT_2809 (98123764): RIO kinase 1 [K07178; EC 2.7.11.1]
* VTJ83DRAFT_4962 (98126153): RIO kinase 2 [K07179; EC 2.7.11.1]
* VTJ83DRAFT_5084 (98126289): 60S ribosomal export protein NMD3 [K07562]
* VTJ83DRAFT_557 (98126828): GTP-binding nuclear protein Ran [K07936]
* VTJ83DRAFT_1978 (98122840): RNA 3'-terminal phosphate cyclase-like protein [K11108]
* VTJ83DRAFT_3007 (98123985): H/ACA ribonucleoprotein complex subunit 1 [K11128]
* VTJ83DRAFT_4006 (98125092): H/ACA ribonucleoprotein complex subunit 2 [K11129]
* VTJ83DRAFT_5653 (98126921): H/ACA ribonucleoprotein complex subunit 4 [K11131; EC 5.4.99.-]
* VTJ83DRAFT_1844 (98122692): RNA-binding protein NOB1 [K11883]
* VTJ83DRAFT_1920 (98122777): 5'-3' exoribonuclease 1 [K12618; EC 3.1.13.-]
* VTJ83DRAFT_6713 (98128099): 5'-3' exoribonuclease 2 [K12619; EC 3.1.13.-]
* VTJ83DRAFT_5637 (98126903): U4/U6 small nuclear ribonucleoprotein SNU13 [K12845]
* VTJ83DRAFT_2085 (98122960): oligoribonuclease [K13288; EC 3.1.-.-]
* VTJ83DRAFT_2125 (98123005): nuclear RNA export factor [K14284]
* VTJ83DRAFT_5767 (98127047): NTF2-related export protein 1/2 [K14285]
* VTJ83DRAFT_6494 (98127855): exportin-1 [K14290]
* VTJ83DRAFT_3220 (98124219): N-acetyltransferase 10 [K14521; EC 2.3.1.-]
* VTJ83DRAFT_1000 (98121756): ribonuclease P/MRP protein subunit POP3 [K14522; EC 3.1.26.5]
* VTJ83DRAFT_1498 (98122307): ribonuclease P/MRP protein subunit POP7 [K14526; EC 3.1.26.5]
* VTJ83DRAFT_5890 (98127184): ribonuclease P/MRP protein subunit POP8 [K14528; EC 3.1.26.5]
* VTJ83DRAFT_4355 (98125479): ribonucleases P/MRP protein subunit RPP40 [K14530; EC 3.1.26.5]
* VTJ83DRAFT_883 (98129219): ribosome assembly protein 1 [K14536; EC 3.6.5.-]
* VTJ83DRAFT_690 (98128306): nuclear GTP-binding protein [K14537]
* VTJ83DRAFT_2162 (98123046): nuclear GTP-binding protein [K14538]
* VTJ83DRAFT_3523 (98124555): large subunit GTPase 1 [K14539; EC 3.6.1.-]
* VTJ83DRAFT_3209 (98124206): U3 small nucleolar RNA-associated protein 22 [K14544]
* VTJ83DRAFT_7202 (98128643): ribosomal RNA-processing protein 7 [K14545]
* VTJ83DRAFT_6932 (98128342): U3 small nucleolar RNA-associated protein 5 [K14546]
* VTJ83DRAFT_430 (98125418): U3 small nucleolar RNA-associated protein 4 [K14548]
* VTJ83DRAFT_4040 (98125130): U3 small nucleolar RNA-associated protein 15 [K14549]
* VTJ83DRAFT_994 (98129342): U3 small nucleolar RNA-associated protein 10 [K14550]
* VTJ83DRAFT_440 (98125529): NET1-associated nuclear protein 1 (U3 small nucleolar RNA-associated protein 17) [K14552]
* VTJ83DRAFT_597 (98127272): U3 small nucleolar RNA-associated protein 18 [K14553]
* VTJ83DRAFT_4164 (98125267): U3 small nucleolar RNA-associated protein 21 [K14554]
* VTJ83DRAFT_5771 (98127052): U3 small nucleolar RNA-associated protein 13 [K14555]
* VTJ83DRAFT_5967 (98127269): U3 small nucleolar RNA-associated protein 12 [K14556]
* VTJ83DRAFT_6170 (98127496): U3 small nucleolar RNA-associated protein 6 [K14557]
* VTJ83DRAFT_3436 (98124458): periodic tryptophan protein 2 [K14558]
* VTJ83DRAFT_7460 (98128929): U3 small nucleolar RNA-associated protein MPP10 [K14559]
* VTJ83DRAFT_7351 (98128808): U3 small nucleolar ribonucleoprotein protein IMP3 [K14560]
* VTJ83DRAFT_3596 (98124635): U3 small nucleolar ribonucleoprotein protein IMP4 [K14561]
* VTJ83DRAFT_3383 (98124399): rRNA 2'-O-methyltransferase fibrillarin [K14563; EC 2.1.1.-]
* VTJ83DRAFT_3647 (98124692): nucleolar protein 56 [K14564]
* VTJ83DRAFT_6339 (98127683): nucleolar protein 58 [K14565]
* VTJ83DRAFT_3536 (98124569): U3 small nucleolar RNA-associated protein 24 [K14566]
* VTJ83DRAFT_7283 (98128732): U3 small nucleolar RNA-associated protein 14 [K14567]
* VTJ83DRAFT_4723 (98125888): ribosome biogenesis protein BMS1 [K14569]
* VTJ83DRAFT_1932 (98122790): RNA exonuclease [K14570; EC 3.1.-.-]
* VTJ83DRAFT_4011 (98125098): RNA exonuclease [K14570; EC 3.1.-.-]
* VTJ83DRAFT_6542 (98127909): ribosome biogenesis ATPase [K14571]
* VTJ83DRAFT_1154 (98121926): midasin [K14572]
* VTJ83DRAFT_1227 (98122007): nucleolar protein 4 [K14573]
* VTJ83DRAFT_838 (98129169): ribosome maturation protein SDO1 [K14574]
* VTJ83DRAFT_4851 (98126030): ATPase family gene 2 protein homolog A [K14575]
* VTJ83DRAFT_1802 (98122646): casein kinase I homolog HRR25 [K14758; EC 2.7.11.1]
* VTJ83DRAFT_5883 (98127176): adenylate kinase [K18532; EC 2.7.4.3]

This pathway is Ribosome biogenesis in eukaryotes - Remersonia thermophila.
KEGG pathway rthe03008
Class: Genetic Information Processing > Translation
